Propanoate degradation in Nocardia donostiensis

Class: Organic acid metabolism. Proteins placed by automatic annotation (unreviewed entries).

Member: aconitate hydratase (EC 4.2.1.3); 2-methylisocitrate dehydratase (EC 4.2.1.99). Genes: acnA (B0T46_04615, A0A1W0BBA9)
  citrate = D-threo-isocitrate [RHEA:10336]
  (2S,3R)-3-hydroxybutane-1,2,3-tricarboxylate = 2-methyl-cis-aconitate + H2O [RHEA:17941]
Member: 2-methylisocitrate dehydratase (EC 4.2.1.99). Genes: leuC (B0T46_07960, A0A1W0AX75)
  (2S,3R)-3-hydroxybutane-1,2,3-tricarboxylate = 2-methyl-cis-aconitate + H2O [RHEA:17941]
